# Two-component system - Borreliella afzelii Tom3107
KEGG pathway baft02020
Organism: Borreliella afzelii Tom3107 (Prokaryotes > Bacteria > Spirochaetota > Borreliella)
Projected from a reference pathway through KEGG orthologs, so not all of it need apply to this organism.
Class: Environmental Information Processing > Signal transduction

[Interactions and regulation (reference wiring, genes placed by orthology)]
* The complex of P612_02890 [cheA]/P612_03460 [cheA] + P612_02960 [mcp] group (P612_02960 [mcp], P612_03050 [mcp], P612_03055 [mcp], P612_03515 [mcp], P612_03520 [mcp]) + P612_01560 [cheW]/P612_02880 [cheW]/P612_03465 [cheW] activates P612_02805 [cheY]/P612_02910 [cheY]/P612_03475 [cheY] and P612_02075 [cheB]/P612_02900 [cheB] by phosphorylation.
* P612_02075 [cheB]/P612_02900 [cheB] inhibits P612_02960 [mcp] group by demethylation.
* P612_00200 [cheR]/P612_02070 [cheR] activates P612_02960 [mcp] group by methylation.
* P612_02100 [hk1] activates P612_02095 [rrp1] by phosphorylation.
* P612_02095 [rrp1] is linked to 3',5'-Cyclic diGMP (relation type not given).

[Genes]
* P612_01075: phosphate ABC transporter substrate-binding protein [K02040]
* P612_00730: flagellin [K02406]
* P612_01410: Motility protein [K02556]
* P612_02215: chromosomal replication initiation protein [K02313]
* P612_02980: D-alanyl-D-alanine carboxypeptidase [K07260; EC 3.4.17.14]
* P612_00905: carbon storage regulator [K03563]
* P612_00535: acetyl-CoA acetyltransferase [K00626; EC 2.3.1.9]
* P612_02285: RNA polymerase sigma54 factor [K03092]
* P612_00200: chemotaxis protein CheR [K00575; EC 2.1.1.80]
* P612_02070: chemotaxis protein CheR [K00575; EC 2.1.1.80]
* P612_02960: chemotaxis protein [K03406]
* P612_03050: chemotaxis protein [K03406]
* P612_03055: chemotaxis protein [K03406]
* P612_03515: chemotaxis protein [K03406]
* P612_03520: chemotaxis protein [K03406]
* P612_01560: chemotaxis protein CheW [K03408]
* P612_02880: chemotaxis protein CheW [K03408]
* P612_03465: chemotaxis protein CheW [K03408]
* P612_02890: chemotaxis protein CheA [K03407; EC 2.7.13.3]
* P612_03460: chemotaxis protein CheA [K03407; EC 2.7.13.3]
* P612_02805: histidine kinase [K03413]
* P612_02910: chemotaxis protein CheY [K03413]
* P612_03475: chemotaxis protein CheY [K03413]
* P612_02075: chemotaxis protein CheY [K03412; EC 3.1.1.61, 3.5.1.44]
* P612_02900: glutamate methylesterase [K03412; EC 3.1.1.61, 3.5.1.44]
* P612_02100: histidine kinase [K02489; EC 2.7.13.3]
* P612_02095: diguanylate cyclase [K18444]
* P612_00705: transporter [K12340]
